Organism: Lotus japonicus
Source: MapMan bin assignment (PLAZA 5.0)

Genes assigned to this bin (1):
- Lj3g0022540

MapMan bin: Coenzyme metabolism > phylloquinone biosynthesis > isochorismate synthase (ICS)
Identifier: 7.14.2
Parent bin: Coenzyme metabolism > phylloquinone biosynthesis
